Organism: Cupriavidus taiwanensis LMG 19424. Proteins placed by automatic annotation (unreviewed entries).

Member: phosphogluconate dehydratase (EC 4.2.1.12). Genes: edd (RALTA_A1158, B3R489), edd (RALTA_B2297, B3RD99)
  6-phospho-D-gluconate = 2-dehydro-3-deoxy-6-phospho-D-gluconate + H2O [RHEA:17277]

Pathway: Entner-Doudoroff pathway (carbohydrate metabolism) in Cupriavidus taiwanensis LMG 19424.
